Target: LRWD1
Organism: Homo sapiens
Evidence: text mining, prediction, high-throughput screens or automatic expansion of pathway diagrams; not curated as such by hand
Identifier: Q9UFC0
Protein name: Leucine-rich repeat and WD repeat-containing protein 1

Text-mined or predicted regulation:
NFKB1 complex induces transcription of LRWD1 [ExTRI; PMID 23275029]
NFKB1+NFKB2 complex induces transcription of LRWD1 [ExTRI; PMID 23275029]
NFKB1+REL complex induces transcription of LRWD1 [ExTRI; PMID 23275029]
NFKB1+RELA complex induces transcription of LRWD1 [ExTRI; PMID 23275029]
NFKB1+RELB complex induces transcription of LRWD1 [ExTRI; PMID 23275029]
NFKB2 complex induces transcription of LRWD1 [ExTRI; PMID 23275029]
NFKB2+REL complex induces transcription of LRWD1 [ExTRI; PMID 23275029]
NFKB2+RELA complex induces transcription of LRWD1 [ExTRI; PMID 23275029]
NFKB2+RELB complex induces transcription of LRWD1 [ExTRI; PMID 23275029]
REL complex induces transcription of LRWD1 [ExTRI; PMID 23275029]
RELA complex induces transcription of LRWD1 [ExTRI; PMID 23275029]
RELA+RELB complex induces transcription of LRWD1 [ExTRI; PMID 23275029]
RELB complex induces transcription of LRWD1 [ExTRI; PMID 23275029]
REL+RELA complex induces transcription of LRWD1 [ExTRI; PMID 23275029]
REL+RELB complex induces transcription of LRWD1 [ExTRI; PMID 23275029]
Transcription factors without a cited paper, each regulates transcription of LRWD1: CTCF, ETS1, MITF, TFAP2C [PAZAR, DoRothEA confidence D]; E2F4 [ARACNe-GTEx, PAZAR, DoRothEA confidence D]; EBF1 [ENCODE-distal]; EGR1 [ENCODE-proximal, PAZAR, DoRothEA confidence D]